UDP-N-acetyl-alpha-D-glucosamine biosynthesis in Agrobacterium deltaense NCPPB 1641

Class: Nucleotide-sugar biosynthesis. Proteins placed by automatic annotation (unreviewed entries).

Sub-pathway: UDP-N-acetyl-alpha-D-glucosamine from N-acetyl-alpha-D-glucosamine 1-phosphate
Step 1 of 1: UDP-N-acetylglucosamine diphosphorylase (EC 2.7.7.23); glucosamine-1-phosphate N-acetyltransferase (EC 2.3.1.157). Genes: glmU (AGR7A_Cc140038, A0A1S7TK19)
  N-acetyl-alpha-D-glucosamine 1-phosphate + UTP + H(+) = UDP-N-acetyl-alpha-D-glucosamine + diphosphate [RHEA:13509]
  alpha-D-glucosamine 1-phosphate + acetyl-CoA = N-acetyl-alpha-D-glucosamine 1-phosphate + CoA + H(+) [RHEA:13725]
